FMN biosynthesis in Kytococcus sedentarius DSM 20547

Class: Cofactor biosynthesis. Proteins placed by automatic annotation (unreviewed entries).

Sub-pathway: FMN from riboflavin (ATP route)
Step 1 of 1: riboflavin kinase (EC 2.7.1.26); FAD synthase (EC 2.7.7.2). Genes: Ksed_11510 (C7NH21)
  riboflavin + ATP = FMN + ADP + H(+) [RHEA:14357]
  FMN + ATP + H(+) = FAD + diphosphate [RHEA:17237]
